One subsystem of AGORA2 Christensenella timonensis DSM 102800, a genome-scale metabolic model of Christensenella timonensis DSM 102800, version 2.01: 88 reactions and 64 genes.

1. 1,2 diacylglycerol transport (extracellular to cytoplasm, n-C18:0)
   1,2-Diacyl-sn-glycerol (dioctadecanoyl, n-C18:0) [extracellular space] => 1,2-Diacyl-sn-glycerol (dioctadecanoyl, n-C18:0) [cytosol]

2. 4-Hydroxybenzoate transport via proton symport
   4-hydroxybenzoate [extracellular space] + proton [extracellular space] <=> 4-hydroxybenzoate [cytosol] + proton [cytosol]

3. Acetaldehyde Reversible Transport
   Acetaldehyde [extracellular space] <=> Acetaldehyde [cytosol]

4. acetate transporter
   Acetate [extracellular space] <=> Acetate [cytosol]

5. D-alanyl-D-alanine (DalaDala) transport via ABC system
   D-Alanyl-D-alanine [extracellular space] + ATP [cytosol] + Water [cytosol] => ADP [cytosol] + D-Alanyl-D-alanine [cytosol] + proton [cytosol] + hydrogenphosphate [cytosol]
   Genes: BN6471_RS11645

6. L-alanyl-L-aspartate transport via ABC system
   L-alanyl-L-aspartate [extracellular space] + ATP [cytosol] + Water [cytosol] => ADP [cytosol] + L-alanyl-L-aspartate [cytosol] + proton [cytosol] + hydrogenphosphate [cytosol]
   Genes: BN6471_RS11645

7. L-alanyl-L-glutamine transport via ABC system
   L-alanyl-L-glutamine [extracellular space] + ATP [cytosol] + Water [cytosol] => ADP [cytosol] + L-alanyl-L-glutamine [cytosol] + proton [cytosol] + hydrogenphosphate [cytosol]
   Genes: BN6471_RS11645

8. L-alanyl-L-glutamate transport via ABC system
   L-alanyl-L-glutamate [extracellular space] + ATP [cytosol] + Water [cytosol] => ADP [cytosol] + L-alanyl-L-glutamate [cytosol] + proton [cytosol] + hydrogenphosphate [cytosol]
   Genes: BN6471_RS11645

9. L-alanylglycine transport via ABC system
   L-alanylglycine [extracellular space] + ATP [cytosol] + Water [cytosol] => ADP [cytosol] + L-alanylglycine [cytosol] + proton [cytosol] + hydrogenphosphate [cytosol]
   Genes: BN6471_RS11645

10. L-alanyl-L-histidine transport via ABC system
   L-alanyl-L-histidine [extracellular space] + ATP [cytosol] + Water [cytosol] => ADP [cytosol] + L-alanyl-L-histidine [cytosol] + proton [cytosol] + hydrogenphosphate [cytosol]
   Genes: BN6471_RS11645

11. L-alanyl-L-leucine transport via ABC system
   L-alanyl-L-leucine [extracellular space] + ATP [cytosol] + Water [cytosol] => ADP [cytosol] + L-alanyl-L-leucine [cytosol] + proton [cytosol] + hydrogenphosphate [cytosol]
   Genes: BN6471_RS11645

12. L-alanyl-L-threonine transport via ABC system
   L-alanyl-L-threonine [extracellular space] + ATP [cytosol] + Water [cytosol] => ADP [cytosol] + L-alanyl-L-threonine [cytosol] + proton [cytosol] + hydrogenphosphate [cytosol]
   Genes: BN6471_RS11645

13. L-Alanine Reversible Transport via Proton Symport
   L-alanine [extracellular space] + proton [extracellular space] <=> L-alanine [cytosol] + proton [cytosol]

14. S-adenosyl-L-methionine transport in via proton symport
   S-Adenosyl-L-methionine [extracellular space] + proton [extracellular space] => S-Adenosyl-L-methionine [cytosol] + proton [cytosol]

15. L-arabinose transport via ABC system, EC 3.6.3.17
   L-arabinose [extracellular space] + ATP [cytosol] + Water [cytosol] => ADP [cytosol] + L-arabinose [cytosol] + proton [cytosol] + hydrogenphosphate [cytosol]
   Genes: (BN6471_RS11690 or BN6471_RS07280 or BN6471_RS04845) or BN6471_RS04840 or BN6471_RS04850

16. L-asparagine reversible transport via proton symport
   L-asparagine [extracellular space] + proton [extracellular space] <=> L-asparagine [cytosol] + proton [cytosol]

17. Biotin transport via ABC system
   ATP [cytosol] + Biotin [extracellular space] + Water [cytosol] => ADP [cytosol] + Biotin [cytosol] + proton [cytosol] + hydrogenphosphate [cytosol]
   Genes: BN6471_RS10955

18. Butyrate Transport via Proton Symport, Reversible
   Butyrate [extracellular space] + proton [extracellular space] <=> Butyrate [cytosol] + proton [cytosol]

19. Calcium transport via proton antiport, irreversible
   calcium(2+) [extracellular space] + proton [cytosol] => calcium(2+) [cytosol] + proton [extracellular space]

20. cadmium transport out via ABC system, EC 3.6.3.3, 3.6.3.46
   ATP [cytosol] + Cadmium [cytosol] + Water [cytosol] => ADP [cytosol] + Cadmium [extracellular space] + proton [cytosol] + hydrogenphosphate [cytosol]
   Genes: BN6471_RS07585 or BN6471_RS01135 or BN6471_RS09835 or BN6471_RS02780

21. cellobiose transport via PEPPyr PTS
   cellobiose [extracellular space] + Phosphoenolpyruvate [cytosol] => 6-Phospho-beta-D-glucosyl-(1,4)-D-glucose [cytosol] + Pyruvate [cytosol]
   Genes: BN6471_RS05865

22. L-cysteinylglycine transport via ABC system
   ATP [cytosol] + L-cysteinylglycine [extracellular space] + Water [cytosol] => ADP [cytosol] + L-cysteinylglycine [cytosol] + proton [cytosol] + hydrogenphosphate [cytosol]
   Genes: BN6471_RS11645

23. Chloride/proton antiport
   2 Chloride [extracellular space] + proton [cytosol] <=> 2 Chloride [cytosol] + proton [extracellular space]
   Genes: BN6471_RS01745 or BN6471_RS03815

24. CO2 Transporter via Diffusion
   Carbon dioxide [extracellular space] <=> Carbon dioxide [cytosol]

25. cobalt transport in/out via permease (no H+)
   Co2+ [cytosol] <=> Co2+ [extracellular space]
   Genes: BN6471_RS06160 or BN6471_RS11725

26. chromate transport out via proton antiport
   chromate [cytosol] + proton [extracellular space] <=> chromate [extracellular space] + proton [cytosol]
   Genes: BN6471_RS10475

27. Deoxyribose transport via ABC system
   ATP [cytosol] + 2-deoxy-D-ribose [extracellular space] + Water [cytosol] => ADP [cytosol] + 2-deoxy-D-ribose [cytosol] + proton [cytosol] + hydrogenphosphate [cytosol]
   Genes: (BN6471_RS00675 or BN6471_RS02570 or BN6471_RS06705 or BN6471_RS01050 or BN6471_RS07520 or BN6471_RS02255 or BN6471_RS06455) and BN6471_RS05945 and (BN6471_RS06730 or BN6471_RS00235 or BN6471_RS06450)

28. D-Lactate Transport via Proton Symport
   proton [extracellular space] + D-lactate [extracellular space] <=> proton [cytosol] + D-lactate [cytosol]

29. ethanol reversible transport via proton symport
   Ethanol [extracellular space] + proton [extracellular space] <=> Ethanol [cytosol] + proton [cytosol]

30. Transport of Iron (Fe2+)
   Fe2+ [extracellular space] => Fe2+ [cytosol]
   Genes: BN6471_RS02845 or BN6471_RS02100

31. iron (III) transport via ABC system, EC 3.6.3.30
   ATP [cytosol] + Fe3+ [extracellular space] + Water [cytosol] => ADP [cytosol] + Fe3+ [cytosol] + proton [cytosol] + hydrogenphosphate [cytosol]

32. Folate Transport via Proton Symport
   Folate [extracellular space] + proton [extracellular space] <=> Folate [cytosol] + proton [cytosol]

33. formate transport via diffusion
   Formate [extracellular space] <=> Formate [cytosol]

34. 4-aminobutyrate/glutamate antiport
   4-Aminobutanoate [cytosol] + L-glutamate [extracellular space] <=> 4-Aminobutanoate [extracellular space] + L-glutamate [cytosol]
   Genes: BN6471_RS00765

35. Glycyl-L-asparagine transport via ABC system
   ATP [cytosol] + Glycyl-L-asparagine [extracellular space] + Water [cytosol] => ADP [cytosol] + Glycyl-L-asparagine [cytosol] + proton [cytosol] + hydrogenphosphate [cytosol]
   Genes: BN6471_RS11645

36. Glycyl-L-aspartate transport via ABC system
   ATP [cytosol] + Glycyl-L-aspartate [extracellular space] + Water [cytosol] => ADP [cytosol] + Glycyl-L-aspartate [cytosol] + proton [cytosol] + hydrogenphosphate [cytosol]
   Genes: BN6471_RS11645

37. sn-Glycerol 3-phosphate transport via ABC system, EC 3.6.3.20
   ATP [cytosol] + Glycerol 3-phosphate [extracellular space] + Water [cytosol] => ADP [cytosol] + Glycerol 3-phosphate [cytosol] + proton [cytosol] + hydrogenphosphate [cytosol]
   Genes: BN6471_RS10360

38. Gly-Cys ABC transporter
   ATP [cytosol] + Gly-Cys [extracellular space] + Water [cytosol] => ADP [cytosol] + Gly-Cys [cytosol] + proton [cytosol] + hydrogenphosphate [cytosol]
   Genes: BN6471_RS11645

39. Glycyl-L-glutamine transport via ABC system
   ATP [cytosol] + Glycyl-L-glutamine [extracellular space] + Water [cytosol] => ADP [cytosol] + Glycyl-L-glutamine [cytosol] + proton [cytosol] + hydrogenphosphate [cytosol]
   Genes: BN6471_RS11645

40. Glycyl-L-glutamate transport via ABC system
   ATP [cytosol] + Glycyl-L-glutamate [extracellular space] + Water [cytosol] => ADP [cytosol] + Glycyl-L-glutamate [cytosol] + proton [cytosol] + hydrogenphosphate [cytosol]
   Genes: BN6471_RS11645

41. Transport of Glycylleucine by the Apical Pept1 Amino Acid Transporters
   Glycylleucine [extracellular space] + proton [extracellular space] => Glycylleucine [cytosol] + proton [cytosol]
   Genes: BN6471_RS11645

42. Glycyl-L-methionine transport via ABC system
   ATP [cytosol] + Glycyl-L-methionine [extracellular space] + Water [cytosol] => ADP [cytosol] + Glycyl-L-methionine [cytosol] + proton [cytosol] + hydrogenphosphate [cytosol]
   Genes: BN6471_RS11645

43. Glycyl-L-phenylalanine transport via ABC system
   ATP [cytosol] + Glycylphenylalanine [extracellular space] + Water [cytosol] => ADP [cytosol] + Glycylphenylalanine [cytosol] + proton [cytosol] + hydrogenphosphate [cytosol]
   Genes: BN6471_RS11645

44. Glycyl-L-proline transport via ABC system
   ATP [cytosol] + Glycylproline [extracellular space] + Water [cytosol] => ADP [cytosol] + Glycylproline [cytosol] + proton [cytosol] + hydrogenphosphate [cytosol]
   Genes: BN6471_RS11645

45. Glycyl-L-tyrosine transport via ABC system
   ATP [cytosol] + Glycyl-L-tyrosine [extracellular space] + Water [cytosol] => ADP [cytosol] + Glycyl-L-tyrosine [cytosol] + proton [cytosol] + hydrogenphosphate [cytosol]
   Genes: BN6471_RS11645

46. H2O Transport via Diffusion
   Water [extracellular space] <=> Water [cytosol]
   Genes: BN6471_RS02470

47. hydrogen transport
   Hydrogen [cytosol] <=> Hydrogen [extracellular space]

48. Heme transport via ABC system, EC 3.6.3.41
   ATP [cytosol] + Water [cytosol] + Protoheme [extracellular space] => ADP [cytosol] + proton [cytosol] + Protoheme [cytosol] + hydrogenphosphate [cytosol]

49. Mercury (Hg+2) ABC transporter
   ATP [cytosol] + Water [cytosol] + Hg2+ [cytosol] => ADP [cytosol] + proton [cytosol] + Hg2+ [extracellular space] + hydrogenphosphate [cytosol]
   Genes: BN6471_RS07585 or BN6471_RS01135 or BN6471_RS09835 or BN6471_RS02780

50. L-isoleucine transport via ABC system
   ATP [cytosol] + Water [cytosol] + L-isoleucine [extracellular space] => ADP [cytosol] + proton [cytosol] + L-isoleucine [cytosol] + hydrogenphosphate [cytosol]
   Genes: BN6471_RS02680 or BN6471_RS02705 or BN6471_RS02695 or BN6471_RS02700

51. Potassium ABC transporter, EC 3.6.3.10, 3.6.3.12
   ATP [cytosol] + Water [cytosol] + potassium [extracellular space] => ADP [cytosol] + proton [cytosol] + potassium [cytosol] + hydrogenphosphate [cytosol]
   Genes: BN6471_RS04070 or BN6471_RS04065 or BN6471_RS04075

52. potassium transport via uniport reversible (facilitated diffusion)
   potassium [extracellular space] <=> potassium [cytosol]

53. Zinc transport out via antiport
   proton [extracellular space] + potassium [extracellular space] + Zinc [cytosol] <=> proton [cytosol] + potassium [cytosol] + Zinc [extracellular space]

54. L-leucine transport via ABC system
   ATP [cytosol] + Water [cytosol] + L-leucine [extracellular space] => ADP [cytosol] + proton [cytosol] + L-leucine [cytosol] + hydrogenphosphate [cytosol]
   Genes: BN6471_RS02680 or BN6471_RS02705 or BN6471_RS02695 or BN6471_RS02700

55. L-methionyl-L-alanine transport via ABC system
   ATP [cytosol] + Water [cytosol] + L-methionyl-L-alanine [extracellular space] => ADP [cytosol] + proton [cytosol] + L-methionyl-L-alanine [cytosol] + hydrogenphosphate [cytosol]
   Genes: BN6471_RS11645

56. L-methionine reversible transport via proton symport
   proton [extracellular space] + L-methionine [extracellular space] <=> proton [cytosol] + L-methionine [cytosol]

57. manganese transport in via proton symport
   proton [extracellular space] + Mn2+ [extracellular space] => proton [cytosol] + Mn2+ [cytosol]

58. Uptake of Nicotinic Acid
   Nicotinate [extracellular space] => Nicotinate [cytosol]

59. Sodium Proton Antiporter (H:Na Is 1:1)
   proton [extracellular space] + Sodium [cytosol] <=> proton [cytosol] + Sodium [extracellular space]
   Genes: BN6471_RS03680 or BN6471_RS03680

60. Transport of Ammonium ion, EC 3.2.1.18
   Ammonium [extracellular space] <=> Ammonium [cytosol]

61. O2 transport in via diffusion
   O2 [extracellular space] => O2 [cytosol]

62. Lead (Pb+2) ABC transporter
   ATP [cytosol] + Water [cytosol] + Lead [cytosol] => ADP [cytosol] + proton [cytosol] + Lead [extracellular space] + hydrogenphosphate [cytosol]
   Genes: BN6471_RS02780 or BN6471_RS09835 or BN6471_RS01135 or BN6471_RS07585

63. L-phenylalanine reversible transport via proton symport
   proton [extracellular space] + L-phenylalanine [extracellular space] <=> proton [cytosol] + L-phenylalanine [cytosol]

64. phosphate transport via ABC system, EC 3.6.3.27
   ATP [cytosol] + Water [cytosol] + hydrogenphosphate [extracellular space] => ADP [cytosol] + proton [cytosol] + 2 hydrogenphosphate [cytosol]
   Genes: BN6471_RS07740 or (BN6471_RS06590 or BN6471_RS10995 or BN6471_RS03185 or BN6471_RS11375 or BN6471_RS03440) or BN6471_RS07735 or BN6471_RS07730 or BN6471_RS07725

65. PIt6b irreversible
   proton [extracellular space] + hydrogenphosphate [extracellular space] => proton [cytosol] + hydrogenphosphate [cytosol]
   Genes: BN6471_RS05250

66. PIt7ir
   3 Sodium [extracellular space] + hydrogenphosphate [extracellular space] => 3 Sodium [cytosol] + hydrogenphosphate [cytosol]
   Genes: BN6471_RS01510

67. Pantothenate reversible transport via proton symport
   proton [extracellular space] + (R)-Pantothenate [extracellular space] <=> proton [cytosol] + (R)-Pantothenate [cytosol]

68. Diphosphate export via proton symport
   proton [cytosol] + Diphosphate [cytosol] => proton [extracellular space] + Diphosphate [extracellular space]
   Genes: BN6471_RS05250

69. Na+/Proline-L Symporter
   Sodium [extracellular space] + L-proline [extracellular space] => Sodium [cytosol] + L-proline [cytosol]
   Genes: BN6471_RS06385

70. Putrescine-ABC transport, EC 3.6.3.31
   ATP [cytosol] + Water [cytosol] + Putrescine [extracellular space] => ADP [cytosol] + proton [cytosol] + hydrogenphosphate [cytosol] + Putrescine [cytosol]
   Genes: BN6471_RS05540 or BN6471_RS05530 or BN6471_RS05545 or BN6471_RS05535

71. Transport of Pyridoxal
   Pyridoxal [extracellular space] <=> Pyridoxal [cytosol]

72. riboflavin transport in via proton symport reversible
   proton [extracellular space] + Riboflavin [extracellular space] <=> proton [cytosol] + Riboflavin [cytosol]
   Genes: BN6471_RS06770 or BN6471_RS06765

73. sulfate transport in via proton symport
   proton [extracellular space] + sulfate [extracellular space] <=> proton [cytosol] + sulfate [cytosol]

74. spermidine transport via ABC system, EC 3.6.3.31
   ATP [cytosol] + Water [cytosol] + Spermidine [extracellular space] => ADP [cytosol] + proton [cytosol] + hydrogenphosphate [cytosol] + Spermidine [cytosol]
   Genes: BN6471_RS05530 or BN6471_RS05535 or BN6471_RS05545 or BN6471_RS05540

75. Succinate transport via diffusion
   Succinate [cytosol] <=> Succinate [extracellular space]

76. Thymidine Transport in via Proton Symport Reversible
   proton [extracellular space] + Thymidine [extracellular space] <=> proton [cytosol] + Thymidine [cytosol]

77. thiamine transport via ABC system
   ATP [cytosol] + Water [cytosol] + Thiamin [extracellular space] => ADP [cytosol] + proton [cytosol] + hydrogenphosphate [cytosol] + Thiamin [cytosol]
   Genes: BN6471_RS05465

78. L-threonine reversible transport via proton symport
   proton [extracellular space] + L-threonine [extracellular space] <=> proton [cytosol] + L-threonine [cytosol]

79. L-tryptophan reversible transport via proton symport
   proton [extracellular space] + L-tryptophan [extracellular space] <=> proton [cytosol] + L-tryptophan [cytosol]

80. uracil transport in via proton symport reversible
   proton [extracellular space] + uracil [extracellular space] <=> proton [cytosol] + uracil [cytosol]
   Genes: BN6471_RS10260 or BN6471_RS10260

81. L-valine transport via ABC system
   ATP [cytosol] + Water [cytosol] + L-valine [extracellular space] => ADP [cytosol] + proton [cytosol] + hydrogenphosphate [cytosol] + L-valine [cytosol]
   Genes: BN6471_RS02680 or BN6471_RS02705 or BN6471_RS02695 or BN6471_RS02700

82. Y+Lat2 Utilized Transport
   L-arginine [extracellular space] + Ornithine [cytosol] <=> L-arginine [cytosol] + Ornithine [extracellular space]
   Genes: BN6471_RS11030

83. Copper transport via ABC system, EC 3.6.3.4
   ATP [cytosol] + Cu2+ [extracellular space] + Water [cytosol] => ADP [cytosol] + Cu2+ [cytosol] + proton [cytosol] + hydrogenphosphate [cytosol]
   Genes: BN6471_RS09835 or BN6471_RS01135 or BN6471_RS02780 or BN6471_RS07585

84. Copper export via ATPase, EC 3.6.3, 3.6.3.4
   ATP [cytosol] + Cu2+ [cytosol] + Water [cytosol] => ADP [cytosol] + Cu2+ [extracellular space] + proton [cytosol] + hydrogenphosphate [cytosol]
   Genes: BN6471_RS07585 or BN6471_RS09835 or BN6471_RS01135 or BN6471_RS02780

85. magnesium transport via ABC system, EC 3.6.3.2
   ATP [cytosol] + Water [cytosol] + magnesium [extracellular space] => ADP [cytosol] + proton [cytosol] + magnesium [cytosol] + hydrogenphosphate [cytosol]

86. magnesium transport in/out via permease (no H+)
   magnesium [cytosol] <=> magnesium [extracellular space]
   Genes: BN6471_RS11725 or BN6471_RS06160

87. D-ribose transport out via ABC system
   ATP [cytosol] + Water [cytosol] + D-ribose [cytosol] => ADP [cytosol] + proton [cytosol] + hydrogenphosphate [cytosol] + D-ribose [extracellular space]
   Genes: BN6471_RS05945 and (BN6471_RS06450 or BN6471_RS00235 or BN6471_RS06730) and (BN6471_RS00675 or BN6471_RS02570 or BN6471_RS06705 or BN6471_RS01050 or BN6471_RS02255 or BN6471_RS07520 or BN6471_RS06455)

88. D-ribose transport via ABC system, EC 3.6.3.17
   ATP [cytosol] + Water [cytosol] + D-ribose [extracellular space] => ADP [cytosol] + proton [cytosol] + hydrogenphosphate [cytosol] + D-ribose [cytosol]
   Genes: ((BN6471_RS02570 or BN6471_RS00675 or BN6471_RS06455 or BN6471_RS02255 or BN6471_RS07520 or BN6471_RS06705 or BN6471_RS01050) and (BN6471_RS06730 or BN6471_RS06450 or BN6471_RS00235) and BN6471_RS05945) or BN6471_RS05980 or BN6471_RS05940

Genes: BN6471_RS11645, BN6471_RS11690, BN6471_RS07280, BN6471_RS04845, BN6471_RS04840, BN6471_RS04850, BN6471_RS10955, BN6471_RS07585, BN6471_RS01135, BN6471_RS09835, BN6471_RS02780, BN6471_RS05865, BN6471_RS01745, BN6471_RS03815, BN6471_RS06160, BN6471_RS11725, BN6471_RS10475, BN6471_RS00675, BN6471_RS02570, BN6471_RS06705, BN6471_RS01050, BN6471_RS07520, BN6471_RS02255, BN6471_RS06455, BN6471_RS05945, BN6471_RS06730, BN6471_RS00235, BN6471_RS06450, BN6471_RS02845, BN6471_RS02100, BN6471_RS00765, BN6471_RS10360, BN6471_RS02470, BN6471_RS02680, BN6471_RS02705, BN6471_RS02695, BN6471_RS02700, BN6471_RS04070, BN6471_RS04065, BN6471_RS04075, BN6471_RS03680, BN6471_RS07740, BN6471_RS06590, BN6471_RS10995, BN6471_RS03185, BN6471_RS11375, BN6471_RS03440, BN6471_RS07735, BN6471_RS07730, BN6471_RS07725, BN6471_RS05250, BN6471_RS01510, BN6471_RS06385, BN6471_RS05540, BN6471_RS05530, BN6471_RS05545, BN6471_RS05535, BN6471_RS06770, BN6471_RS06765, BN6471_RS05980, BN6471_RS05940, BN6471_RS05465, BN6471_RS10260, BN6471_RS11030

Subsystem: Transport, extracellular